One subsystem of EMBL GEMs Asanoa ishikariensis DSM 44718, a genome-scale metabolic model of Asanoa ishikariensis DSM 44718: 80 reactions and 2 genes.
The model file names no subsystems; reactions are grouped by the subsystem or pathway that their identifiers have in BiGG, VMH, KEGG or MetaCyc, so a group may be only a fragment of its pathway.

1. (S)-Propane-1,2-diol transport via diffusion (extracellular to periplasm)
   (S)-Propane-1,2-diol [extracellular space] <=> (S)-Propane-1,2-diol [periplasm]

2. O-Acetyl-L-serine transport via diffusion (extracellular to periplasm)
   O-Acetyl-L-serine [extracellular space] <=> O-Acetyl-L-serine [periplasm]

3. Acetate transport via diffusion (extracellular to periplasm)
   Acetate [extracellular space] <=> Acetate [periplasm]
   Genes: WP_090786789.1

4. D-alanyl-D-alanine (DalaDala) transport via diffusion (extracellular to periplasm)
   D-Alanyl-D-alanine [extracellular space] <=> D-Alanyl-D-alanine [periplasm]

5. AMP transport via diffusion (extracellular to periplasm)
   AMP [extracellular space] <=> AMP [periplasm]

6. GlcNAc-anhMurNAc transport via diffusion (extracellular to periplasm)
   N-Acetyl-D-glucosamine(anhydrous)N-Acetylmuramic acid [extracellular space] <=> N-Acetyl-D-glucosamine(anhydrous)N-Acetylmuramic acid [periplasm]

7. L-asparagine transport via diffusion (extracellular to periplasm)
   L-Asparagine [extracellular space] <=> L-Asparagine [periplasm]

8. Arsenite transport via diffusion (extracellular to periplasm)
   Arsenite [extracellular space] <=> Arsenite [periplasm]

9. Butanesulfonate transport via diffusion (extracellular to periplasm)
   Butanesulfonate [extracellular space] <=> Butanesulfonate [periplasm]
   Genes: WP_090786789.1

10. Butyrate transport via diffusion (extracellular to periplasm)
   Butyrate (n-C4:0) [extracellular space] <=> Butyrate (n-C4:0) [periplasm]
   Genes: WP_090786789.1

11. Calcium (Ca+2) transport via diffusion (extracellular to periplasm), EC 3.6.3.8
   Calcium [extracellular space] <=> Calcium [periplasm]
   Genes: WP_090786789.1

12. Cadmium (Cd+2) transport via diffusion (extracellular to periplasm)
   Cadmium [extracellular space] <=> Cadmium [periplasm]
   Genes: WP_090786789.1

13. Chloride (Cl-1) transport via diffusion (extracellular to periplasm)
   Chloride [extracellular space] <=> Chloride [periplasm]
   Genes: WP_090786789.1

14. CMP transport via diffusion (extracellular to periplasm)
   CMP [extracellular space] <=> CMP [periplasm]

15. CO2 transport via diffusion (extracellular to periplasm)
   CO2 [extracellular space] <=> CO2 [periplasm]
   Genes: WP_090786789.1

16. Cobalt (Co+2) transport via diffusion (extracellular to periplasm)
   Co2+ [extracellular space] <=> Co2+ [periplasm]
   Genes: WP_090786789.1

17. Copper (Cu+2) transport via diffusion (extracellular to periplasm)
   Cu2+ [extracellular space] <=> Cu2+ [periplasm]
   Genes: WP_090786789.1

18. Copper (Cu+1) transport via diffusion (extracellular to periplasm)
   Cu+ [extracellular space] <=> Cu+ [periplasm]
   Genes: WP_090786789.1

19. DAMP transport via diffusion (extracellular to periplasm)
   DAMP [extracellular space] <=> DAMP [periplasm]

20. D-arabinose transport via diffusion (extracellular to periplasm)
   D Arabinose [extracellular space] <=> D Arabinose [periplasm]
   Genes: WP_090798705.1

21. Decanoate transport via diffusion (extracellular to periplasm)
   Decanoate (n-C10:0) [extracellular space] <=> Decanoate (n-C10:0) [periplasm]

22. DCMP transport via diffusion (extracellular to periplasm)
   DCMP [extracellular space] <=> DCMP [periplasm]

23. DGMP transport via diffusion (extracellular to periplasm)
   DGMP [extracellular space] <=> DGMP [periplasm]

24. Deoxyguanosine transport via diffusion (extracellular to periplasm)
   Deoxyguanosine [extracellular space] <=> Deoxyguanosine [periplasm]

25. Ethanesulfonate transport via diffusion (extracellular to periplasm)
   Ethanesulfonate [extracellular space] <=> Ethanesulfonate [periplasm]
   Genes: WP_090786789.1

26. Ethanol transport via diffusion (extracellular to periplasm)
   Ethanol [extracellular space] <=> Ethanol [periplasm]
   Genes: WP_090786789.1

27. Iron (II) transport via diffusion (extracellular to periplasm)
   Fe2+ [extracellular space] <=> Fe2+ [periplasm]
   Genes: WP_090786789.1

28. Iron (III) transport via diffusion (extracellular to periplasm)
   Fe3+ [extracellular space] <=> Fe3+ [periplasm]
   Genes: WP_090786789.1

29. Formate transport via diffusion (extracellular to periplasm)
   Formate [extracellular space] <=> Formate [periplasm]
   Genes: WP_090786789.1

30. D-fructuronate transport via diffusion (extracellular)
   D-Fructuronate [extracellular space] <=> D-Fructuronate [periplasm]

31. Glycero-3-phospho-1-inositol transport via diffusion (extracellular to periplasm)
   Sn-Glycero-3-phospho-1-inositol [extracellular space] <=> Sn-Glycero-3-phospho-1-inositol [periplasm]

32. D-galacturonate transport via diffusion (extracellular to periplasm)
   D-Galacturonate [extracellular space] <=> D-Galacturonate [periplasm]
   Genes: WP_090786789.1

33. D-glucuronat transport via diffusion (extracellular to periplasm)
   D-Glucuronate [extracellular space] <=> D-Glucuronate [periplasm]
   Genes: WP_090786789.1

34. L-glutamate transport via diffusion (extracellular to periplasm)
   L-Glutamate [extracellular space] <=> L-Glutamate [periplasm]

35. Glycerol transport via diffusion (extracellular to periplasm)
   Glycerol [extracellular space] <=> Glycerol [periplasm]
   Genes: WP_090786789.1

36. GMP transport via diffusion (extracellular to periplasm)
   GMP [extracellular space] <=> GMP [periplasm]

37. Guanosine transport via diffusion (extracellular to periplasm)
   Guanosine [extracellular space] <=> Guanosine [periplasm]

38. H2O transport via diffusion (extracellular to periplasm)
   H2O [extracellular space] <=> H2O [periplasm]
   Genes: WP_090786789.1 (can also be spontaneous)

39. H2s transport via diffusion (extracellular to periplasm)
   Hydrogen sulfide [extracellular space] <=> Hydrogen sulfide [periplasm]

40. Hydrogen transport via diffusion (extracellular to periplasm)
   H2 [extracellular space] <=> H2 [periplasm]
   Genes: WP_090786789.1

41. 3-(3-hydroxyphenyl)propionate transport via diffusion (extracellular to periplasm)
   3-(3-hydroxy-phenyl)propionate [extracellular space] <=> 3-(3-hydroxy-phenyl)propionate [periplasm]

42. Proton transport via diffusion (extracellular to periplasm)
   H+ [extracellular space] <=> H+ [periplasm]
   Genes: WP_090786789.1

43. Hypoxanthine transport via diffusion (extracellular to periplasm)
   Hypoxanthine [extracellular space] <=> Hypoxanthine [periplasm]
   Genes: WP_090786789.1

44. L-isoleucine transport via diffusion (extracellular to periplasm)
   L-Isoleucine [extracellular space] <=> L-Isoleucine [periplasm]
   Genes: WP_090786789.1

45. IMP transport via diffusion (extracellular to periplasm)
   IMP [extracellular space] <=> IMP [periplasm]

46. Isethionate transport via diffusion (extracellular to periplasm)
   Isethionic acid [extracellular space] <=> Isethionic acid [periplasm]
   Genes: WP_090786789.1

47. Potassium transport via diffusion (extracellular to periplasm)
   Potassium [extracellular space] <=> Potassium [periplasm]
   Genes: WP_090786789.1

48. L-leucine transport via diffusion (extracellular to periplasm)
   L-Leucine [extracellular space] <=> L-Leucine [periplasm]
   Genes: WP_090786789.1

49. L-lysine transport via diffusion (extracellular to periplasm)
   L-Lysine [extracellular space] <=> L-Lysine [periplasm]
   Genes: WP_090786789.1

50. Methanol transport via diffusion (extracellular to periplasm)
   Methanol [extracellular space] <=> Methanol [periplasm]
   Genes: WP_090786789.1

51. Magnesium (Mg+2) transport via diffusion (extracellular to periplasm)
   Magnesium [extracellular space] <=> Magnesium [periplasm]
   Genes: WP_090786789.1

52. Manganese (Mn+2) transport via diffusion (extracellular to periplasm)
   Mn2+ [extracellular space] <=> Mn2+ [periplasm]
   Genes: WP_090786789.1

53. Methanesulfonate transport via diffusion (extracellular to periplasm)
   Methanesulfonate [extracellular space] <=> Methanesulfonate [periplasm]
   Genes: WP_090786789.1

54. Sodium transport via diffusion (extracellular to periplasm)
   Sodium [extracellular space] <=> Sodium [periplasm]
   Genes: WP_090786789.1

55. Ammonia transport via diffusion (extracellular to periplasm)
   Ammonium [extracellular space] <=> Ammonium [periplasm]
   Genes: WP_090786789.1 (can also be spontaneous)

56. Nickel transport via diffusion (extracellular to periplasm)
   Nickel [extracellular space] <=> Nickel [periplasm]
   Genes: WP_090786789.1

57. Nitrite transport via diffusion (extracellular to periplasm)
   Nitrite [extracellular space] <=> Nitrite [periplasm]
   Genes: WP_090786789.1

58. Nitrate transport via diffusion (extracellular to periplasm)
   Nitrate [extracellular space] <=> Nitrate [periplasm]
   Genes: WP_090786789.1

59. Octanoate transport via diffusion (extracellular to periplasm)
   Octanoate (n-C8:0) [extracellular space] <=> Octanoate (n-C8:0) [periplasm]

60. Phenethylacetaldehyde transport via diffusion (extracellular to periplasm)
   Phenylacetaldehyde [extracellular space] <=> Phenylacetaldehyde [periplasm]

61. Phosphate transport via diffusion (extracellular to periplasm)
   Phosphate [extracellular space] <=> Phosphate [periplasm]
   Genes: WP_090786789.1

62. Propionate transport via diffusion
   Propionate (n-C3:0) [extracellular space] <=> Propionate (n-C3:0) [periplasm]
   Genes: WP_090786789.1

63. L-Prolinylglycine transport via diffusion (extracellular to periplasm)
   L-Prolinylglycine [extracellular space] <=> L-Prolinylglycine [periplasm]

64. Pyruvate transport via diffusion (extracellular to periplasm)
   Pyruvate [extracellular space] <=> Pyruvate [periplasm]
   Genes: WP_090786789.1

65. Raffinose transport transport via diffusion extracellular to periplasm
   Raffinose [extracellular space] <=> Raffinose [periplasm]
   Genes: WP_090798705.1

66. Ribose transport via diffusion (extracellular to periplasm)
   D-Ribose [extracellular space] <=> D-Ribose [periplasm]

67. Salicin transport transport via diffusion extracellular to periplasm
   Salicin [extracellular space] <=> Salicin [periplasm]
   Genes: WP_090798705.1

68. Sulfite transport via diffusion (extracellular to periplasm)
   Sulfite [extracellular space] <=> Sulfite [periplasm]
   Genes: WP_090786789.1

69. Sulfate transport via diffusion (extracellular to periplasm)
   Sulfate [extracellular space] <=> Sulfate [periplasm]
   Genes: WP_090786789.1

70. Sucrose transport transport via diffusion (extracellular to periplasm)
   Sucrose [extracellular space] <=> Sucrose [periplasm]

71. Sulfoaceate transport via diffusion (extracellular to periplasm)
   Sulfoacetate [extracellular space] <=> Sulfoacetate [periplasm]
   Genes: WP_090786789.1

72. D-tartrate transport via diffusion (extracellular to periplasm)
   D-tartrate [extracellular space] <=> D-tartrate [periplasm]

73. Taurine transport via diffusion (extracellular to periplasm)
   Taurine [extracellular space] <=> Taurine [periplasm]
   Genes: WP_090786789.1

74. Thiosulfate transport via diffusion (extracellular to periplasm)
   Thiosulfate [extracellular space] <=> Thiosulfate [periplasm]
   Genes: WP_090786789.1

75. UMP transport via diffusion (extracellular to periplasm)
   UMP [extracellular space] <=> UMP [periplasm]

76. L-valine transport via diffusion (extracellular to periplasm)
   L-Valine [extracellular space] <=> L-Valine [periplasm]
   Genes: WP_090786789.1

77. XMP transport via diffusion (extracellular to periplasm)
   Xanthosine 5'-phosphate [extracellular space] <=> Xanthosine 5'-phosphate [periplasm]

78. Xanthosine transport via diffusion (extracellular to periplasm)
   Xanthosine [extracellular space] <=> Xanthosine [periplasm]

79. D-xylose transport via diffusion (extracellular to periplasm)
   D-Xylose [extracellular space] <=> D-Xylose [periplasm]

80. Zinc (Zn+2) transport via diffusion (extracellular to periplasm)
   Zinc [extracellular space] <=> Zinc [periplasm]
   Genes: WP_090786789.1

Genes: WP_090786789.1, WP_090798705.1

Subsystem: Transport, Outer Membrane Porin